A KEGG organism pathway
Organism: Candidatus Dehalogenimonas loeffleri (Prokaryotes > Bacteria > Chloroflexota > Dehalogenimonas)
Derived from the reference map by orthology, which does not show that the pathway is active here.
Only part of this genome's gene assignments is listed here.

Reactions:
* Dolichyl phosphate D-mannose + [Protein]-L-serine <=> Dolichyl phosphate + G13027 (R07620, EC 2.4.1.109). Catalysed by dolichyl-phosphate-mannose-protein mannosyltransferase: V8247_05465.

This pathway is Other types of O-glycan biosynthesis - Candidatus Dehalogenimonas loeffleri.
KEGG pathway dlf00514
Class: Metabolism > Glycan biosynthesis and metabolism
